Organism: Ananas comosus
Source: MapMan bin assignment (PLAZA 5.0)

Genes assigned to this bin (8):
Aco020891 Aco013044 Aco020724 Aco020898 Aco031369 Aco000561 Aco000295 Aco009181

MapMan bin: Solute transport > carrier-mediated transport > MOP superfamily > MATE family > metal-citrate complex transporter (FRD)
Identifier: 24.2.4.1.3
Parent bin: Solute transport > carrier-mediated transport > MOP superfamily > MATE family
